Asymmetric localization of PCP proteins

Organism: Sus scrofa
Source: Reactome R-SSC-4608870

Inferred computationally, by protein orthology, from the curated human pathway; names of forms and residue numbers follow that pathway's proteins.

Part of: PCP/CE pathway

References, PMID: 16687519, 16495441, 17230199, 12724779, 19379695

Steps, following the curated links (steps without a link are placed after those that make their inputs):

Step 1. SMURF1/2 are recruited to the DVL2:PARD6A complex
Equation: SMURF [cytosol] + PARD6A:pp-DVL2 [cytosol] -> PARD6A:pp-DVL2:SMURF [plasma membrane]
Where:
  SMURF = any of SMURF2, SMURF1
  PARD6A:pp-DVL2 = complex of PARD6A, pp-DVL2
  pp-DVL2: with 2 x phosphorylated residue
  PARD6A:pp-DVL2:SMURF = complex of SMURF, PARD6A:pp-DVL2
References, PMID: 9674432, 19379695
Next: step 2

Step 2. SMURF1/2 ubiquitinates PRICKLE1
Equation: ubiquitin + PRICKLE1 -> ub-PRICKLE1
Location: cytosol
Catalysed by: PARD6A:pp-DVL2:SMURF [plasma membrane], ubiquitin protein ligase activity (active unit: SMURF) (EC 2.3.2.-)
Where:
  ubiquitin = any of RPS27A(1-76), UBA52(1-76), UBC(1-76)
  ub-PRICKLE1: with ubiquitinylated lysine
References, PMID: 15937478, 19379695
Next: step 3

Step 3. PRICKLE1 is degraded by the proteasome
Inputs: ub-PRICKLE1
Location: cytosol
Catalysed by: 26S proteasome, endopeptidase activity
Where:
  26S proteasome = complex of 20S core particle, 19S regulatory particle
  20S core particle = complex of 2 20S CP inner ring, 2 20S CP outer ring
  20S CP inner ring = complex of PSMB3, PSMB1, PSMB2, Ghost homologue of PSMB4, Ghost homologue of PSMB6, A0A286ZS34, PSMB7
  20S CP outer ring = complex of Ghost homologue of PSMA1, Ghost homologue of PSMA4, PSMA6, PSMA3, PSMA7, Ghost homologue of PSMA2, Ghost homologue of PSMA5
  19S regulatory particle = complex of 19S RP base, 19S RP lid
  19S RP base = complex of ADRM1, PSMC4:PSMC5, PSMD1, PSMC2:PSMC1:PSMD2, PSMC3:PSMC6
  PSMC4:PSMC5 = complex of Ghost homologue of PSMC5, PSMC4
  PSMC2:PSMC1:PSMD2 = complex of PSMD2, PSMC2:PSMC1
  PSMC2:PSMC1 = complex of PSMC2, PSMC1
  PSMC3:PSMC6 = complex of PSMC3, PSMC6
  19S RP lid = complex of PSMD8, 19S RP lid particle 2
  19S RP lid particle 2 = complex of 19S RP lid particle 3, 19S RP Lid Module 1
  19S RP lid particle 3 = complex of PSMD6, PSMD3, Ghost homologue of SEM1
  19S RP Lid Module 1 = complex of PSMD11, PSMD7:PSMD12:PSMD13:PSMD14
  PSMD7:PSMD12:PSMD13:PSMD14 = complex of PSMD12, PSMD7, PSMD14, PSMD13
References, PMID: 19379695

Step 4. WNT5A binding to FZD promotes PRICKLE1 degradation
Equation: WNT5A-binding FZDs [plasma membrane] + N4GlycoAsn-PalmS WNT5A(36-380) [extracellular region] -> WNT5A:FZD [plasma membrane]
Where:
  WNT5A-binding FZDs = any of FZD5, FZD1, FZD2, FZD3, FZD4, FZD7, FZD8
  N4GlycoAsn-PalmS WNT5A(36-380): with N4-glycosyl-L-asparagine, O-palmitoleyl-L-serine at 244
  WNT5A:FZD = complex of WNT5A-binding FZDs, N4GlycoAsn-PalmS WNT5A(36-380)
References, PMID: 19379695
Follows, from another pathway: secretion of WNT ligands (in WNT ligand biogenesis and trafficking)

Participating genes (40): A0A286ZS34, ADRM1, DVL2, FZD1, FZD2, FZD3, FZD4, FZD5, FZD7, FZD8, PARD6A, PRICKLE1, PSMA3, PSMA6, PSMA7, PSMB1, PSMB2, PSMB3, PSMB7, PSMC1, PSMC2, PSMC3, PSMC4, PSMC6, PSMD1, PSMD11, PSMD12, PSMD13, PSMD14, PSMD2, PSMD3, PSMD6, PSMD7, PSMD8, RPS27A, SMURF1, SMURF2, UBA52, UBC, WNT5A